# CXCL17
Organism: Homo sapiens
Evidence: text mining, prediction, high-throughput screens or automatic expansion of pathway diagrams; not curated as such by hand
Identifier: Q6UXB2
Protein name: C-X-C motif chemokine 17

Text-mined or predicted regulation:
Transcription factors without a cited paper, each regulates transcription of CXCL17: CEBPA, GATA2, GATA3, HNF4A, MITF, STAT1 [PAZAR, DoRothEA confidence D]; CTCF [ENCODE-proximal, PAZAR, DoRothEA confidence D]; FOXA1 [ARACNe-GTEx, PAZAR, DoRothEA confidence D]; RAD21 [ENCODE-proximal]

Intercellular roles and location: ecm, intracellular, ligand, secreted